Coenzyme A biosynthesis in Halomicronema hongdechloris C2206

Class: Cofactor biosynthesis. Proteins placed by automatic annotation (unreviewed entries).

Sub-pathway: CoA from (R)-pantothenate
Step 1 of 5: pantothenate kinase (EC 2.7.1.33). Genes: coaX (XM38_046230, A0A1Z3HTJ2)
  (R)-pantothenate + ATP = (R)-4'-phosphopantothenate + ADP + H(+) [RHEA:16373]
Step 3 of 5: phosphopantothenoylcysteine decarboxylase (EC 4.1.1.36); phosphopantothenate--cysteine ligase (CTP) (EC 6.3.2.5). Genes: coaBC (XM38_018170, A0A1Z3HKN1)
  N-[(R)-4-phosphopantothenoyl]-L-cysteine + H(+) = (R)-4'-phosphopantetheine + CO2 [RHEA:16793]
  (R)-4'-phosphopantothenate + L-cysteine + CTP = N-[(R)-4-phosphopantothenoyl]-L-cysteine + CMP + diphosphate + H(+) [RHEA:19397]
Step 4 of 5: pantetheine-phosphate adenylyltransferase (EC 2.7.7.3). Genes: coaD (XM38_051580, A0A1Z3HV69)
  (R)-4'-phosphopantetheine + ATP + H(+) = 3'-dephospho-CoA + diphosphate [RHEA:19801]
Step 5 of 5: dephospho-CoA kinase (EC 2.7.1.24). Genes: coaE (XM38_020080, A0A1Z3HL90)
  3'-dephospho-CoA + ATP = ADP + CoA + H(+) [RHEA:18245]
